Styrene degradation - Pseudoduganella plicata
KEGG pathway mpli00643
Organism: Pseudoduganella plicata (Prokaryotes > Bacteria > Betaproteobacteria > Pseudoduganella)
Derived from the reference map by orthology, which does not show that the pathway is active here.
Class: Metabolism > Xenobiotics biodegradation and metabolism

Reactions
- Homogentisate => 4-Maleylacetoacetate. Homogentisate + Oxygen <=> 4-Maleylacetoacetate (R02519, EC 1.13.11.5). Catalysed by homogentisate 1,2-dioxygenase: E1742_03850.
- 4-Maleylacetoacetate <=> 4-Fumarylacetoacetate (R03181, EC 5.2.1.2). Catalysed by maleylacetoacetate isomerase: maiA (E1742_07930).
- 4-Fumarylacetoacetate => Fumarate + Acetoacetate. Acetoacetate + Fumarate <=> 4-Fumarylacetoacetate + H2O (R01364, EC 3.7.1.2). Catalysed by fumarylacetoacetate (FAA) hydrolase: E1742_07935, E1742_10030.
- Lactoyl-CoA => (S)-Lactate. Lactoyl-CoA + Acetate <=> (S)-Lactate + Acetyl-CoA (R05508, EC 2.8.3.1). Catalysed by propionate CoA-transferase: E1742_13575.
- Acrylamide => Acrylic acid. Acrylic acid + Ammonia <=> Acrylamide + H2O (R05551, EC 3.5.1.4). Catalysed by amidase: E1742_06830.
- 2-Phenylacetamide => Phenylacetic acid. 2-Phenylacetamide + H2O <=> Phenylacetic acid + Ammonia (R02540, EC 3.5.1.4). Catalysed by amidase: E1742_06830.
